Chromatin organisation > DNA methylation > RNA-directed DNA methylation (RdDM) pathway > downstream SUVH-DNAJ methylation reader complex > methylated DNA binding component SUVH1/3
Acer truncatum, MapMan bin assignment (PLAZA 5.0)

Identifier: 12.5.1.16.1
Parent bin: Chromatin organisation > DNA methylation > RNA-directed DNA methylation (RdDM) pathway > downstream SUVH-DNAJ methylation reader complex

Genes assigned to this bin (2):
- Atru.chr1.1531
- Atru.chr1.1535
